Sec pathway in Mesoflavibacter profundi YC1039

Genome GCF_014764305.1 (Bacteroidota); 7 of 9 orthologous groups present.

- SecA, Preprotein translocase subunit SecA (COG0653): IFB02_RS10000 (WP_191072710.1, 1118 aa)
- SecE, Preprotein translocase subunit SecE (COG0690): IFB02_RS01360 (WP_106688305.1, 65 aa)
- SecG, Protein translocase subunit SecG (COG1314): IFB02_RS07955 (WP_106687804.1, 117 aa)
- SecY, Preprotein translocase subunit SecY (COG0201): IFB02_RS08830 (WP_106687651.1, 449 aa)
- Srp, Signal recognition particle GTPase Srp/Ffh (COG0541): IFB02_RS08920 (WP_106687636.1, 442 aa)
- FtsY, Signal recognition particle GTPase FtsY (COG0552): IFB02_RS09845 (WP_106687203.1, 324 aa)
- YidC, Membrane protein insertase Oxa1/YidC/SpoIIIJ (COG0706): IFB02_RS09905 (WP_191072708.1, 635 aa)
Not found in this genome: SecB (COG1952), Oxa1 (COG1422)
